Path2Models BMID000000141186: Ubiquinone and other terpenoid-quinone biosynthesis
Organism: Listeria innocua serovar 6a (strain CLIP 11262)
13 reactions and 10 genes.
The model assigns no subsystems; reactions are grouped by the KEGG pathway of their KEGG reaction, so a group may be only a fragment of its pathway. Arrows are two-way because the pipeline did not curate directions.

1. 4-(2-carboxyphenyl)-4-oxobutanoyl-CoA dehydratase (cyclizing), EC 4.1.3.36
   H2O + 1,4-dihydroxy-2-naphthoyl-CoA(4-) <-> H(+) + 4-(2'-carboxyphenyl)-4-oxobutyryl-CoA  (intracellular)
   Genes: menB

2. O-Succinylbenzoate:CoA ligase (AMP-forming), EC 6.2.1.26
   diphosphate(3-) + AMP + 4-(2'-carboxyphenyl)-4-oxobutyryl-CoA <-> CoA + 2-succinatobenzoate + ATP  (intracellular)
   Genes: LIN_RS09065

3. (1R,6R)-6-hydroxy-2-succinylcyclohexa-2,4-diene-1-carboxylate hydrolyase (2-succinylbenzoate-forming), EC 4.2.1.113
   2-succinatobenzoate + H2O <-> (1R,6R)-2-(3-carboxylatopropanoyl)-6-hydroxycyclohexa-2,4-diene-1-carboxylate  (intracellular)
   Genes: menC

4. 2-succinyl-6-hydroxy-2,4-cyclohexadiene-1-carboxylate synthase, EC 4.2.99.20
   (1R,6R)-2-(3-carboxylatopropanoyl)-6-hydroxycyclohexa-2,4-diene-1-carboxylate + pyruvate <-> 2-succinyl-5-enolpyruvyl-6-hydroxy-3-cyclohexene-1-carboxylate  (intracellular)
   Genes: menH

5. 2-succinyl-5-enolpyruvyl-6-hydroxy-3-cyclohexene-1-carboxylate synthase, EC 2.2.1.9
   H(+) + 2-oxoglutarate + isochorismate(2-) <-> CO(2) + 2-succinyl-5-enolpyruvyl-6-hydroxy-3-cyclohexene-1-carboxylate  (intracellular)
   Genes: menD

6. all-trans-polyprenyl diphosphate:1,4-dihydroxy-2-naphthoate polyprenyltransferase, EC 2.5.1.74
   1,4-dihydroxy-2-naphthoate + all-trans-Octaprenyl diphosphate <-> diphosphate(3-) + CO(2) + 2-Demethylmenaquinone  (intracellular)
   Genes: LIN_RS09090

7. S-adenosyl-L-methione:demethylmenaquinone methyltransferase, EC 2.1.1.163
   H(+) + S-adenosyl-L-homocysteine + Menaquinone <-> S-adenosyl-L-methionine + 2-Demethylmenaquinone  (intracellular)
   Genes: menG

8. R06859, EC 2.1.1.163
   H(+) + Phylloquinone + S-adenosyl-L-homocysteine <-> S-adenosyl-L-methionine + demethylphylloquinone  (intracellular)
   Genes: menG

9. R06858, EC 2.5.1.-
   1,4-dihydroxy-2-naphthoate + Phytyl diphosphate <-> diphosphate(3-) + CO(2) + demethylphylloquinone  (intracellular)
   Genes: LIN_RS09090

10. R08774, EC 2.1.1.201
   S-adenosyl-L-homocysteine + 2-Polyprenyl-3-methyl-6-methoxy-1,4-benzoquinone <-> S-adenosyl-L-methionine + 2-Polyprenyl-6-methoxy-1,4-benzoquinone  (intracellular)
   Genes: menG

11. methyltransferase, EC 2.1.1.163, 2.1.1.201
   H(+) + S-adenosyl-L-homocysteine + 2-Octaprenyl-3-methyl-6-methoxy-1,4-benzoquinone <-> S-adenosyl-L-methionine + 6-methoxy-2-octaprenyl-1,4-benzoquinone  (intracellular)
   Genes: menG

12. chorismate hydroxymutase, EC 5.4.4.2, 5.4.99.6
   chorismate(2-) <-> isochorismate(2-)  (intracellular)
   Genes: LIN_RS09085

13. L-tyrosine:2-oxoglutarate aminotransferase, EC 2.6.1.1, 2.6.1.5, 2.6.1.57, 2.6.1.9
   2-oxoglutarate + L-tyrosine zwitterion <-> 3-(4-hydroxyphenyl)pyruvate + L-glutamate  (intracellular)
   Genes: LIN_RS10350 or hisC

Genes: menH, menB, LIN_RS09065, menC, menD, LIN_RS09085, menG, LIN_RS09090, LIN_RS10350, hisC